Nicotinate and nicotinamide metabolism - Thiomicrorhabdus lithotrophica
KEGG pathway tlh00760
Organism: Thiomicrorhabdus lithotrophica (Prokaryotes > Bacteria > other Gammaproteobacteria > Thiomicrorhabdus)
Genes are placed on KEGG's reference pathway by orthology. The organism may not use every step.
Class: Metabolism > Metabolism of cofactors and vitamins

NAD biosynthesis, aspartate => quinolinate => NAD (module M00115, complete in this genome):
1) L-Aspartate => Iminoaspartate. L-Aspartate + Oxygen <=> Iminoaspartate + Hydrogen peroxide (R00481, EC 1.4.3.16). Catalysed by L-aspartate oxidase: nadB (NR989_04495).
2) Iminoaspartate => Quinolinate. Quinolinate + 2 H2O + Orthophosphate <=> Iminoaspartate + Glycerone phosphate (R04292, EC 2.5.1.72). Catalysed by quinolinate synthase: nadA (NR989_06915).
3) Quinolinate => Nicotinate D-ribonucleotide. Nicotinate D-ribonucleotide + Diphosphate + CO2 <=> Quinolinate + 5-Phospho-alpha-D-ribose 1-diphosphate (R03348, EC 2.4.2.19). Catalysed by nicotinate-nucleotide pyrophosphorylase (carboxylating): nadC (NR989_06585).
4) Nicotinate D-ribonucleotide <=> Deamino-NAD+. ATP + Nicotinate D-ribonucleotide <=> Diphosphate + Deamino-NAD+ (R03005, EC 2.7.7.18). Catalysed by nicotinate-nucleotide adenylyltransferase: nadD (NR989_09515).
5) Deamino-NAD+ => NAD+. ATP + Deamino-NAD+ + L-Glutamine + H2O <=> AMP + Diphosphate + NAD+ + L-Glutamate (R00257, EC 6.3.5.1). Catalysed by NAD+ synthase (glutamine-hydrolysing): NR989_06630.

Further reactions:
Succinate semialdehyde => Succinate. Succinate semialdehyde + NAD+ + H2O <=> Succinate + NADH + H+ (R00713, EC 1.2.1.16). Catalysed by succinate-semialdehyde dehydrogenase / glutarate-semialdehyde dehydrogenase: NR989_10145.
Succinate semialdehyde => Succinate. Succinate semialdehyde + NADP+ + H2O <=> Succinate + NADPH + H+ (R00714, EC 1.2.1.16, 1.2.1.79). Catalysed by succinate-semialdehyde dehydrogenase / glutarate-semialdehyde dehydrogenase: NR989_10145.
Nicotinate D-ribonucleotide => Nicotinate D-ribonucleoside. Nicotinate D-ribonucleotide + H2O <=> Nicotinate D-ribonucleoside + Orthophosphate (R03346, EC 3.1.3.5). Catalysed by 5'/3'-nucleotidase: surE (NR989_05900).
Nicotinamide D-ribonucleotide <=> NAD+. ATP + Nicotinamide D-ribonucleotide <=> Diphosphate + NAD+ (R00137, EC 2.7.7.18). Catalysed by nicotinate-nucleotide adenylyltransferase: nadD.
NAD+ => NADP+. ATP + NAD+ <=> ADP + NADP+ (R00104, EC 2.7.1.23). Catalysed by NAD+ kinase: NR989_04260.
Nicotinamide D-ribonucleotide => Nicotinate D-ribonucleotide. Nicotinamide D-ribonucleotide + H2O <=> Nicotinate D-ribonucleotide + Ammonia (R02322, EC 3.5.1.42). Catalysed by nicotinamide-nucleotide amidase: NR989_03355.
Nicotinamide D-ribonucleotide => Nicotinamide-beta-riboside. Nicotinamide D-ribonucleotide + H2O <=> Nicotinamide-beta-riboside + Orthophosphate (R02323, EC 3.1.3.5). Catalysed by 5'/3'-nucleotidase: surE.

Modules complete in this genome:
NAD biosynthesis, aspartate => quinolinate => NAD (M00115)
